Vesicle trafficking > Golgi-ER retrograde trafficking > vesicle tethering > COG tethering complex > component COG8
Schrenkiella parvula, MapMan bin assignment (PLAZA 5.0)

Identifier: 22.2.3.1.8
Parent bin: Vesicle trafficking > Golgi-ER retrograde trafficking > vesicle tethering > COG tethering complex

Genes assigned to this bin (1):
- Sp6g31610
